(R)-pantothenate biosynthesis in Caballeronia telluris

Class: Cofactor biosynthesis. Proteins placed by automatic annotation (unreviewed entries).

Sub-pathway: (R)-pantoate from 3-methyl-2-oxobutanoate
Step 1 of 2: 3-methyl-2-oxobutanoate hydroxymethyltransferase (EC 2.1.2.11). Genes: panB (AWB66_05264, A0A158K498)
  (6R)-5,10-methylene-5,6,7,8-tetrahydrofolate + 3-methyl-2-oxobutanoate + H2O = 2-dehydropantoate + (6S)-5,6,7,8-tetrahydrofolate [RHEA:11824]
Step 2 of 2: 2-dehydropantoate 2-reductase (EC 1.1.1.169). Genes: AWB66_00372 (A0A158EY14), AWB66_03010 (A0A158IF57), AWB66_04074 (A0A158JCG4), AWB66_05516 (A0A158K875)
  (R)-pantoate + NADP(+) = 2-dehydropantoate + NADPH + H(+) [RHEA:16233]

Sub-pathway: beta-alanine from L-aspartate
Step 1 of 1: aspartate 1-decarboxylase (EC 4.1.1.11). Genes: panD (AWB66_02713, A0A158HY51)
  L-aspartate + H(+) = beta-alanine + CO2 [RHEA:19497]

Sub-pathway: (R)-pantothenate from (R)-pantoate and beta-alanine
Step 1 of 1: pantoate--beta-alanine ligase (AMP-forming) (EC 6.3.2.1). Genes: panC (AWB66_02712, A0A158HWB7)
  (R)-pantoate + beta-alanine + ATP = (R)-pantothenate + AMP + diphosphate + H(+) [RHEA:10912]
